Organism: Brassica oleracea
Source: MapMan bin assignment (PLAZA 5.0)

Genes assigned to this bin (4):
BolC4t21945H, BolC1t03587H, BolC3t15168H, BolC4t28422H

MapMan bin: Protein biosynthesis > ribosome biogenesis > small ribosomal subunit (SSU) > SSU proteome > component RPS2
Identifier: 17.1.3.1.2
Parent bin: Protein biosynthesis > ribosome biogenesis > small ribosomal subunit (SSU) > SSU proteome
